Lycopene biosynthesis in Leptolyngbya boryana NIES-2135

Class: Carotenoid biosynthesis. Proteins placed by automatic annotation (unreviewed entries).

Member: 9,9'-di-cis-zeta-carotene desaturase (EC 1.3.5.6). Genes: NIES2135_30490 (A0A1Z4JHK6)
  9,9'-di-cis-zeta-carotene + 2 a quinone = 7,7',9,9'-tetra-cis-lycopene + 2 a quinol [RHEA:30955]
Other members. Genes: NIES2135_11190 (A0A1Z4JC21)
